MapMan bin: Cell division > meiotic recombination > meiotic initiation
Species: Spirodela polyrhiza
Database: MapMan bin assignment (MapMan store resource 545)
Identifier: 13.3.1
Parent bin: Cell division > meiotic recombination
Child terms with annotated genes: Cell division > meiotic recombination > meiotic initiation > regulatory protein (DYAD/SWI1) (1); Cell division > meiotic recombination > meiotic initiation > transcription factor (MMD1/DUET) (2); Cell division > meiotic recombination > meiotic initiation > homolog pairing factor (ASY1) (1); Cell division > meiotic recombination > meiotic initiation > chromosome axis protein (ASY3) (1); Cell division > meiotic recombination > meiotic initiation > chromosome axis protein (ASY4) (1)

Cell division > meiotic recombination > meiotic initiation > regulatory protein (DYAD/SWI1) (1):
- spipo0g0186900

Cell division > meiotic recombination > meiotic initiation > transcription factor (MMD1/DUET) (2):
- spipo20g0014200
- spipo9g0051500

Cell division > meiotic recombination > meiotic initiation > homolog pairing factor (ASY1) (1):
spipo7g0046800

Cell division > meiotic recombination > meiotic initiation > chromosome axis protein (ASY3) (1):
spipo27g0007000

Cell division > meiotic recombination > meiotic initiation > chromosome axis protein (ASY4) (1):
spipo7g0043400
